Organism: Arabidopsis thaliana
Source: MapMan bin assignment (MapMan store resource 532)

Genes assigned to this bin (4):
- ABI1 (Protein phosphatase 2C family protein)
- ABI2 (Protein phosphatase 2C family protein)
- HAB1 (HYPERSENSITIVE TO ABA1)
- HAB2 (homology to ABI2)

MapMan bin: Phytohormone action > abscisic acid > perception and signalling > receptor activities > cytoplasm-localized receptor complex > regulatory phosphatase component
Identifier: 11.1.2.1.1.2
Parent bin: Phytohormone action > abscisic acid > perception and signalling > receptor activities > cytoplasm-localized receptor complex
